EMBL GEMs Thermus amyloliquefaciens YIM 77409: Tyrosine, Tryptophan, and Phenylalanine Metabolism
Organism: Thermus amyloliquefaciens YIM 77409
23 reactions and 22 genes.
The model file names no subsystems; reactions are grouped by the subsystem or pathway that their identifiers have in BiGG, VMH, KEGG or MetaCyc, so a group may be only a fragment of its pathway.

1. 3-deoxy-D-arabino-heptulosonate 7-phosphate synthetase, EC 2.5.1.54
   D-Erythrose 4-phosphate + H2O + Phosphoenolpyruvate => 2-Dehydro-3-deoxy-D-arabino-heptonate 7-phosphate + Phosphate  (cytosol)
   Genes: WP_038056161.1 or WP_038058373.1

2. 3-dehydroquinate synthase, EC 4.2.3.4
   2-Dehydro-3-deoxy-D-arabino-heptonate 7-phosphate => 3-Dehydroquinate + Phosphate  (cytosol)
   Genes: WP_038058077.1 or WP_038059102.1

3. 3-dehydroquinate dehydratase, irreversible, EC 4.2.1.10
   3-Dehydroquinate => 3-Dehydroshikimate + H2O  (cytosol)
   Genes: WP_038055784.1

4. Shikimate dehydrogenase, EC 1.1.1.282
   3-Dehydroshikimate + H+ + NADPH <=> NADP+ + Shikimate  (cytosol)
   Genes: WP_038058841.1

5. Shikimate kinase, EC 2.7.1.71
   ATP + Shikimate => ADP + H+ + Shikimate 5-phosphate  (cytosol)
   Genes: WP_038059102.1

6. 3-phosphoshikimate 1-carboxyvinyltransferase, EC 2.5.1.19
   Phosphoenolpyruvate + Shikimate 5-phosphate <=> 5-O-(1-Carboxyvinyl)-3-phosphoshikimate + Phosphate  (cytosol)
   Genes: WP_038057957.1

7. Chorismate synthase, EC 4.2.3.5
   5-O-(1-Carboxyvinyl)-3-phosphoshikimate => Chorismate + Phosphate  (cytosol)
   Genes: WP_038058072.1

8. Anthranilate synthase, EC 4.1.3.27
   Chorismate + L-Glutamine => Anthranilate + L-Glutamate + H+ + Pyruvate  (cytosol)
   Genes: WP_038056688.1 or WP_038058353.1 or (WP_038058354.1 and WP_038058355.1)

9. Anthranilate phosphoribosyltransferase, EC 2.4.2.18
   Anthranilate + 5-Phospho-alpha-D-ribose 1-diphosphate => Diphosphate + N-(5-Phospho-D-ribosyl)anthranilate  (cytosol)
   Genes: WP_038058353.1

10. Phosphoribosylanthranilate isomerase (irreversible), EC 5.3.1.24
   N-(5-Phospho-D-ribosyl)anthranilate => 1-(2-Carboxyphenylamino)-1-deoxy-D-ribulose 5-phosphate  (cytosol)
   Genes: WP_038058224.1

11. Indole-3-glycerol-phosphate synthase, EC 4.1.1.48
   1-(2-Carboxyphenylamino)-1-deoxy-D-ribulose 5-phosphate + H+ => C'-(3-Indolyl)-glycerol 3-phosphate + CO2 + H2O  (cytosol)
   Genes: WP_038058970.1

12. Tryptophan synthase (indoleglycerol phosphate), EC 4.2.1.20
   C'-(3-Indolyl)-glycerol 3-phosphate + L-Serine => Glyceraldehyde 3-phosphate + H2O + L-Tryptophan  (cytosol)
   Genes: WP_038057522.1 and WP_038057524.1

13. Tryptophan synthase (indoleglycerol phosphate), EC 4.2.1.20
   C'-(3-Indolyl)-glycerol 3-phosphate => Glyceraldehyde 3-phosphate + Indole  (cytosol)
   Genes: WP_038057522.1

14. Tryptophan synthase (indole), EC 4.2.1.20
   Indole + L-Serine => H2O + L-Tryptophan  (cytosol)
   Genes: WP_038057524.1

15. Phenylalanine transaminase, EC 2.6.1.9
   2-Oxoglutarate + L-Phenylalanine <=> L-Glutamate + Phenylpyruvate  (cytosol)
   Genes: WP_038055928.1 or WP_038056041.1 or WP_038058629.1

16. Tyrosine transaminase, EC 2.6.1.1, 2.6.1.5, 2.6.1.57
   2-Oxoglutarate + L-Tyrosine <=> 3-(4-Hydroxyphenyl)pyruvate + L-Glutamate  (cytosol)
   Genes: WP_038058629.1

17. Indolepyruvate ferredoxin oxidoreductase (hydroxyphenylpyvurate)
   3-(4-Hydroxyphenyl)pyruvate + CoA + Ferredoxin (oxidized form 4:2) <=> CO2 + H+ + 4 Hydroxyphenylacetyl CoA C29H42N7O18P3S + Ferredoxin (reduced form 4:2)  (cytosol)

18. Indolepyruvate ferredoxin oxidoreductase (phenylpyvurate)
   CoA + Phenylpyruvate + Ferredoxin (oxidized form 4:2) <=> CO2 + H+ + Phenylacetyl-CoA + Ferredoxin (reduced form 4:2)  (cytosol)

19. Indolepyruvate ferredoxin oxidoreductase
   CoA + Indolepyruvate + Ferredoxin (oxidized form 4:2) <=> CO2 + H+ + Ferredoxin (reduced form 4:2) + S-2-(indol-3-yl)acetyl-CoA  (cytosol)

20. Chorismate mutase, EC 5.4.99.5
   Chorismate => Prephenate  (cytosol)
   Genes: WP_038056899.1 or WP_038058373.1

21. Prephenate dehydrogenase, EC 1.3.1.12
   NAD+ + Prephenate => 3-(4-Hydroxyphenyl)pyruvate + CO2 + NADH  (cytosol)
   Genes: WP_038056158.1 or WP_038057957.1

22. Prephenate dehydratase, EC 4.2.1.91
   H+ + Prephenate => CO2 + H2O + Phenylpyruvate  (cytosol)
   Genes: WP_038057540.1

23. Indole 3 pyruvate decarboxylase, EC 4.1.1.74
   H+ + Indolepyruvate <=> CO2 + Indole 3 acetaldehyde  (cytosol)